# LOC106315779 targets (part 1 of 2)

Organism: Brassica oleracea
Source: PlantRegMap

Genes with the motif in their promoter (2363):
LOC106344751, LOC106317925, LOC106308324, LOC106336869, LOC106341671, LOC106296064, LOC106311786, LOC106293382, LOC106343122, LOC106300769, LOC106309142, LOC106309121, LOC106315876, LOC106338582, LOC106317850, LOC106323930, LOC106305639, LOC106298239, LOC106323287, LOC106339399, LOC106295933, LOC106326766, LOC106326455, LOC106293128, LOC106338190,
LOC106338151, LOC106313298, LOC106324734, LOC106339348, LOC106341143, LOC106308617, LOC106323190, LOC106309353, LOC106337773, LOC106329731, LOC106330478, LOC106322702, LOC106318965, LOC106340697, LOC106312638, LOC106332668, LOC106306443, LOC106292437, LOC106318746, LOC106314045, LOC106292615, LOC106304025, LOC106333649, LOC106303913, LOC106341490,
LOC106330452, LOC106294471, LOC106331641, LOC106330547, LOC106318690, LOC106342125, LOC106339512, LOC106312336, LOC106325690, LOC106301075, LOC106333229, LOC106300036, LOC106333616, LOC106323105, LOC106305092, LOC106338231, LOC106324723, LOC106293207, LOC106309140, LOC106340725, LOC106336145, LOC106311711, LOC106337776, LOC106295093, LOC106321516,
LOC106333034, LOC106320344, LOC106333495, LOC106308200, LOC106320190, LOC106329873, LOC106325851, LOC106311897, LOC106329395, LOC106295699, LOC106329354, LOC106343010, LOC106302266, LOC106342082, LOC106333695, LOC106327684, LOC106309477, LOC106331002, LOC106314618, LOC106310298, LOC106312502, LOC106331547, LOC106309514, LOC106328677, LOC106325169,
LOC106329203, LOC106312372, LOC106299604, LOC106301731, LOC106342339, LOC106333233, LOC106323256, LOC106303334, LOC106305439, LOC106327879, LOC106304739, LOC106299303, LOC106296686, LOC106295563, LOC106334920, LOC106318521, LOC106325843, LOC106336297, LOC106334510, LOC106337636, LOC106295897, LOC106339833, LOC106335320, LOC106329953, LOC106305216,
LOC106321033, LOC106332474, LOC106325253, LOC106329436, LOC106319542, LOC106312163, LOC106320317, LOC106321274, LOC106325716, LOC106337620, LOC106297521, LOC106305331, LOC106331525, LOC106295424, LOC106323855, LOC106326149, LOC106325784, LOC106295433, LOC106326014, LOC106317385, LOC106321354, LOC106301974, LOC106316341, LOC106338424, LOC106323139,
LOC106322924, LOC106307258, LOC106296216, LOC106312318, LOC106296387, LOC106344984, LOC106336429, LOC106342749, LOC106295136, LOC106309307, LOC106302386, LOC106326478, LOC106318882, LOC106311404, LOC106318279, LOC106335645, LOC106343049, LOC106342821, TRNAF-GAA, LOC106293500, LOC106323298, LOC106338070, LOC106307429, LOC106299639, LOC106342801,
LOC106316184, LOC106332385, LOC106326586, LOC106342162, LOC106309848, LOC106316935, LOC106310143, LOC106343760, LOC106299982, LOC106304698, LOC106333997, LOC106344403, LOC106319226, LOC106333330, LOC106292975, LOC106297025, LOC106327823, LOC106303385, LOC106337538, LOC106328842, LOC106321344, LOC106321306, LOC106306203, LOC106334363, LOC106301594,
LOC106337236, LOC106325292, LOC106326690, LOC106321860, LOC106333428, LOC106293612, LOC106338885, LOC106315649, LOC106300605, LOC106308473, LOC106315496, LOC106332103, LOC106340974, LOC106297396, LOC106315545, LOC106310588, LOC106296265, LOC106328320, LOC106341166, LOC106341392, LOC106307264, LOC106321448, LOC106300507, LOC106292931, LOC106318775,
LOC106337699, LOC106334249, LOC106305424, LOC106314939, LOC106342486, LOC106305280, LOC106336206, LOC106298870, LOC106314657, LOC106301595, TRNAS-CGA, LOC106336091, LOC106344547, LOC106320153, LOC106298921, LOC106339091, LOC106304188, LOC106331100, LOC106321866, LOC106332987, LOC106344192, LOC106299653, LOC106313869, LOC106314019, LOC106313784,
LOC106339484, LOC106337949, LOC106342510, LOC106297542, LOC106314883, LOC106340004, LOC106342634, LOC106292715, LOC106317483, LOC106301961, LOC106293884, LOC106296696, LOC106310255, LOC106344074, LOC106325408, LOC106298194, LOC106308479, LOC106342257, LOC106296385, LOC106308988, TRNAQ-UUG, LOC106324313, LOC106335563, LOC106307579, LOC106328755,
LOC106327677, LOC106309543, LOC106328438, LOC106318234, LOC106302356, LOC106329637, LOC106301260, LOC106309877, LOC106326722, LOC106299395, LOC106309005, LOC106339283, LOC106297009, LOC106299293, LOC106341256, LOC106344287, LOC106303512, LOC106314242, LOC106304318, LOC106326997, LOC106309416, LOC106317692, LOC106320960, LOC106302486, LOC106337755,
LOC106292640, LOC106336978, LOC106317247, LOC106342951, LOC106333196, LOC106313426, LOC106342525, LOC106295664, LOC106345027, LOC106335885, LOC106300326, LOC106330699, LOC106342073, LOC106304229, LOC106297762, LOC106307656, LOC106295599, LOC106298243, LOC106342153, LOC106295702, LOC106310592, LOC106330974, LOC106335984, LOC106300849, LOC106336529,
LOC106325085, LOC106302542, LOC106315877, LOC106303555, LOC106327578, LOC106342828, LOC106316006, LOC106315287, LOC106314389, LOC106333084, LOC106338314, LOC106327745, LOC106323391, LOC106296550, LOC106326708, LOC106306831, LOC106319619, LOC106318525, LOC106335342, LOC106303689, LOC106337353, LOC106344756, LOC106334465, LOC106295846, LOC106330108,
LOC106294230, LOC106318584, LOC106340338, LOC106328518, LOC106318989, LOC106315643, LOC106294806, LOC106328610, LOC106339899, LOC106333577, LOC106338283, LOC106317210, LOC106313979, LOC106329633, LOC106338767, LOC106321488, LOC106296097, LOC106342740, LOC106295042, LOC106325348, LOC106317773, LOC106298772, LOC106313774, LOC106306066, LOC106331916,
LOC106305958, LOC106318871, LOC106341899, LOC106327266, LOC106329912, LOC106301044, LOC106321221, LOC106315216, LOC106312660, LOC106308459, LOC106308911, LOC106325744, LOC106311100, LOC106333522, LOC106293174, LOC106298408, LOC106340294, LOC106304773, LOC106308767, LOC106302508, LOC106294005, LOC106342167, LOC106309218, LOC106331887, LOC106306894,
LOC106294869, LOC106295703, LOC106311583, LOC106333260, LOC106344994, LOC106322635, LOC106318750, LOC106307918, LOC106343351, LOC106312068, LOC106337792, LOC106303852, LOC106334997, LOC106308184, LOC106328759, LOC106336631, LOC106294034, LOC106334756, LOC106342226, LOC106342588, LOC106327295, LOC106302397, LOC106335007, LOC106293278, LOC106340560,
LOC106316600, LOC106303106, LOC106298581, LOC106333044, LOC106341866, LOC106325121, LOC106303285, LOC106299864, LOC106332818, LOC106308020, LOC106324547, LOC106314148, LOC106300132, LOC106307824, LOC106306978, LOC106310149, LOC106329085, LOC106319389, LOC106306144, LOC106297331, LOC106331267, LOC106313051, LOC106314208, LOC106294579, LOC106342008,
LOC106311081, LOC106309809, LOC106325960, LOC106334536, LOC106332400, LOC106308073, LOC106310323, LOC106319527, LOC106332003, LOC106338052, LOC106324308, LOC106295222, LOC106332531, TRNAL-CAG, LOC106312300, LOC106306760, LOC106314279, LOC106292335, LOC106340681, LOC106335822, LOC106294839, LOC106315111, LOC106295912, LOC106313558, LOC106324097,
LOC106298959, LOC106292297, LOC106334865, LOC106311162, LOC106299975, LOC106345022, LOC106298686, LOC106294272, LOC106332250, LOC106325768, LOC106300089, LOC106332538, LOC106316248, LOC106341890, LOC106321217, LOC106341281, LOC106305609, LOC106343283, LOC106326342, LOC106294582, LOC106296427, LOC106314028, LOC106335426, LOC106303226, LOC106307830,
LOC106300006, LOC106292887, LOC106308790, LOC106304405, LOC106323563, LOC106316195, LOC106322958, LOC106293135, LOC106336472, LOC106344777, LOC106303230, LOC106326087, LOC106319799, LOC106338621, LOC106329375, LOC106323500, LOC106292599, LOC106293912, LOC106316741, LOC106332955, LOC106294164, LOC106341543, LOC106324699, LOC106295375, LOC106309227,
LOC106339476, LOC106314224, LOC106329584, LOC106303762, LOC106329806, LOC106324336, LOC106303954, LOC106323233, LOC106323271, LOC106333075, LOC106332469, LOC106311749, LOC106317259, LOC106329962, LOC106331042, LOC106343182, LOC106342035, LOC106307827, LOC106318960, LOC106300422, LOC106321288, LOC106344658, LOC106338644, LOC106324479, LOC106337416,
LOC106317399, LOC106295763, LOC106336889, LOC106305738, LOC106318037, LOC106318516, LOC106295059, LOC106343812, LOC106308619, LOC106298178, LOC106296964, LOC106336140, LOC106326677, LOC106328232, LOC106344285, LOC106315029, LOC106313144, LOC106325558, LOC106341390, LOC106303306, LOC106340064, LOC106337011, LOC106317621, LOC106327365, LOC106333036,
LOC106340380, LOC106326180, LOC106328874, LOC106339233, LOC106293184, LOC106296202, LOC106302289, LOC106307832, LOC106333748, LOC106329906, LOC106310739, LOC106335917, LOC106324534, LOC106322875, LOC106297661, LOC106316573, LOC106305108, LOC106297294, LOC106297761, LOC106344248, LOC106293186, LOC106301040, LOC106335942, LOC106318526, LOC106299741,
LOC106341144, LOC106333812, LOC106331222, LOC106318953, LOC106311913, LOC106334419, LOC106313129, LOC106338419, LOC106295541, LOC106306039, LOC106325179, LOC106319845, LOC106333395, LOC106322646, LOC106297214, LOC106312754, LOC106340104, LOC106341965, LOC106302644, LOC106332990, LOC106307408, LOC106319923, LOC106298486, LOC106312488, LOC106313052,
LOC106302986, LOC106325806, LOC106323682, LOC106314784, LOC106332877, LOC106316234, LOC106343591, LOC106319443, LOC106317125, LOC106294180, LOC106326064, LOC106337042, LOC106335072, LOC106309639, LOC106305934, LOC106321043, LOC106338121, LOC106314329, LOC106308371, LOC106342420, LOC106303665, LOC106342058, LOC106318018, LOC106306078, LOC106327913,
LOC106292964, LOC106302408, LOC106319036, LOC106319707, LOC106339218, LOC106297345, LOC106345119, LOC106339501, LOC106337909, LOC106341746, LOC106339116, LOC106292971, LOC106334010, LOC106297301, LOC106337398, LOC106301046, LOC106320799, LOC106338670, LOC106306136, LOC106344639, LOC106331324, LOC106317863, LOC106325946, LOC106343463, LOC106311810,
LOC106302564, LOC106332689, LOC106337471, LOC106306214, LOC106328802, LOC106336720, LOC106324390, LOC106341990, LOC106312905, LOC106333213, LOC106333245, LOC106342166, LOC106342437, LOC106318385, LOC106301601, LOC106315750, LOC106333227, LOC106334388, LOC106323149, LOC106303862, LOC106337155, LOC106333753, LOC106294984, LOC106296981, LOC106339136,
LOC106296870, LOC106297884, TRNAQ-CUG, LOC106329874, LOC106312576, LOC106314339, LOC106311601, LOC106317875, LOC106303732, LOC106335662, LOC106305771, LOC106300930, LOC106343470, LOC106333435, LOC106328321, LOC106303222, LOC106310437, LOC106340959, LOC106301374, LOC106339521, LOC106304915, LOC106316152, LOC106343994, LOC106331884, LOC106338341,
LOC106292901, LOC106336430, LOC106301294, LOC106303302, LOC106297209, LOC106337530, LOC106342701, LOC106312747, LOC106341433, LOC106335161, LOC106342884, LOC106304196, LOC106321181, LOC106339702, LOC106317759, LOC106318668, LOC106305737, LOC106315229, LOC106304758, LOC106312473, LOC106334605, LOC106331674, LOC106330733, LOC106324679, LOC106317288,
LOC106333694, LOC106307186, LOC106312203, LOC106321445, LOC106341131, LOC106293398, LOC106331504, LOC106319750, LOC106335841, LOC106312396, LOC106338537, LOC106329565, LOC106314381, LOC106318680, LOC106334965, LOC106320792, LOC106301214, LOC106302018, LOC106303824, LOC106320465, LOC106300671, LOC106305892, LOC106332854, LOC106311246, LOC106316055,
LOC106337450, LOC106334784, LOC106343757, LOC106312284, LOC106295681, LOC106343357, LOC106294437, LOC106342087, LOC106339541, LOC106306286, LOC106299196, LOC106330281, LOC106316979, LOC106304501, LOC106304534, LOC106318371, LOC106313316, LOC106332450, LOC106334949, LOC106310308, LOC106292771, LOC106309609, LOC106324462, LOC106331693, LOC106335059,
LOC106320488, LOC106313199, LOC106328308, LOC106334141, orf113a, LOC106326377, LOC106309486, LOC106327345, LOC106314143, LOC106312891, LOC106336724, LOC106328955, LOC106292270, LOC106300076, LOC106322914, LOC106317213, LOC106337222, LOC106307714, LOC106294715, LOC106312413, LOC106337129, LOC106339835, LOC106338255, LOC106294577, LOC106325221,
LOC106318588, LOC106308170, LOC106321717, LOC106303556, LOC106311488, LOC106314089, LOC106306918, LOC106329810, LOC106308426, LOC106318168, LOC106293704, LOC106345057, LOC106296405, LOC106305769, LOC106334312, LOC106337402, LOC106331754, LOC106337272, LOC106320298, LOC106314233, LOC106329202, LOC106329000, LOC106332075, LOC106305740, LOC106308196,
LOC106304035, LOC106330046, LOC106325437, LOC106305122, LOC106313385, TRNAY-GUA, LOC106294597, LOC106335008, LOC106338776, LOC106329377, LOC106344724, LOC106331978, LOC106295483, LOC106323916, LOC106342488, LOC106299911, LOC106328416, LOC106305629, LOC106313859, LOC106318322, LOC106301070, LOC106303247, LOC106300945, LOC106322231, LOC106307423,
LOC106327781, LOC106302350, LOC106294262, LOC106301710, LOC106342236, LOC106314877, LOC106322381, LOC106293256, TRNAS-GCU, LOC106306636, LOC106302874, LOC106315403, LOC106312499, LOC106302390, LOC106327341, LOC106302991, LOC106302641, LOC106314934, LOC106310904, LOC106310443, LOC106293486, LOC106342439, LOC106308183, LOC106298045, LOC106295560,
LOC106298631, LOC106309554, LOC106336036, LOC106308060, LOC106324365, LOC106303930, LOC106314599, LOC106301592, LOC106337720, LOC106334050, LOC106308950, LOC106319286, LOC106328605, LOC106297211, LOC106318208, LOC106316464, LOC106302649, LOC106297030, LOC106332915, LOC106327767, LOC106308025, LOC106302846, LOC106302220, LOC106344780, LOC106307036,
LOC106302901, LOC106292167, LOC106302030, LOC106311412, LOC106316031, LOC106344030, LOC106296880, LOC106295454, LOC106299164, LOC106319122, LOC106314889, LOC106296085, LOC106327068, LOC106311905, LOC106304066, LOC106302300, LOC106295842, LOC106325775, LOC106329747, LOC106326810, LOC106322556, LOC106323259, LOC106298463, LOC106331694, LOC106330951,
LOC106296914, LOC106323442, LOC106327585, LOC106304408, LOC106335574, LOC106298080, LOC106324795, LOC106344516, LOC106334014, LOC106341377, LOC106333809, LOC106304943, LOC106302975, LOC106294485, LOC106335129, LOC106318284, LOC106331271, LOC106313287, LOC106310110, LOC106308716, LOC106292677, LOC106315613, LOC106319889, LOC106294704, LOC106304306,
LOC106332750, LOC106326840, LOC106308272, LOC106325547, LOC106304919, LOC106316260, LOC106293463, LOC106297650, TRNAV-AAC, LOC106329300, LOC106305485, LOC106344551, LOC106325937, LOC106338814, LOC106305652, LOC106308162, LOC106335233, LOC106293980, TRNAW-CCA, LOC106338632, LOC106316720, LOC106319643, TRNAR-CCG, nad4, LOC106343730,
LOC106328725, LOC106328484, LOC106341695, LOC106325368, LOC106305468, LOC106297152, LOC106304337, LOC106319239, TRNAC-GCA, LOC106320564, LOC106340180, LOC106294569, LOC106303467, LOC106312000, LOC106342376, LOC106299685, LOC106301204, LOC106325478, TRNAA-CGC, LOC106303261, LOC106296481, LOC106339249, LOC106327292, LOC106332244, LOC106306762,
LOC106313121, LOC106339034, LOC106319720, LOC106342235, LOC106327821, LOC106328302, LOC106298479, LOC106316793, LOC106317908, LOC106343749, LOC106294146, LOC106298296, LOC106339224, LOC106295082, LOC106343982, LOC106295632, LOC106299320, LOC106334699, LOC106300409, LOC106342451, LOC106337441, LOC106335326, LOC106329401, LOC106337056, LOC106293965,
LOC106332171, LOC106294926, LOC106296885, LOC106318110, LOC106293119, LOC106323569, LOC106316078, LOC106336855, LOC106342639, LOC106294674, LOC106336272, LOC106336376, LOC106295921, LOC106317356, LOC106332056, LOC106343408, LOC106327793, LOC106308956, LOC106333675, LOC106312966, LOC106333237, LOC106324435, LOC106296052, LOC106293356, LOC106344434,
LOC106324358, LOC106332036, LOC106314273, LOC106341326, LOC106327025, LOC106308397, LOC106332875, LOC106337883, LOC106306501, LOC106310654, LOC106331149, LOC106314475, LOC106328224, LOC106336800, LOC106312798, LOC106315648, LOC106303726, LOC106328745, LOC106309435, LOC106295120, LOC106321456, TRNAV-CAC, LOC106329787, LOC106339089, LOC106320130,
LOC106323733, LOC106306602, LOC106322498, LOC106338783, LOC106303481, LOC106330200, LOC106321097, LOC106311841, LOC106311556, LOC106319031, LOC106323860, LOC106296626, LOC106340268, LOC106334599, LOC106323109, LOC106343933, LOC106298530, LOC106324252, LOC106321875, LOC106318646, LOC106328383, LOC106344640, LOC106292208, LOC106308624, LOC106342619,
LOC106319614, LOC106296636, LOC106316470, LOC106335271, LOC106321410, LOC106312902, LOC106322065, LOC106336223, LOC106313904, LOC106325506, LOC106338535, LOC106327174, LOC106297122, LOC106298402, LOC106295329, LOC106322596, LOC106330137, LOC106330384, LOC106307341, LOC106335912, LOC106312986, LOC106323641, TRNAL-AAG, LOC106307463, LOC106323536,
LOC106297336, LOC106314608, LOC106300929, LOC106333898, LOC106329848, LOC106324388, LOC106323335, LOC106331392, LOC106316100, LOC106307496, LOC106303179, LOC106305723, LOC106323157, LOC106338013, LOC106313246, LOC106316323, LOC106300356, LOC106305864, LOC106328855, LOC106303093, LOC106298035, LOC106333167, LOC106305693, LOC106295765, LOC106343826,
LOC106336383, LOC106323970, LOC106298115, LOC106333930, LOC106329626, TRNAP-AGG, LOC106339217, LOC106325579, LOC106338860, LOC106298469, LOC106295311, LOC106340645, LOC106305542, LOC106302123, LOC106324610, LOC106332734, LOC106322624, LOC106295380, LOC106338742, LOC106337943, LOC106313706, LOC106330346, LOC106301099, LOC106295971, LOC106300962
